Cell wall organisation > cellulose > cellulose modification > class-C endo-1,4-beta-glucanase
Quercus lobata, MapMan bin assignment (PLAZA 5.0)

Identifier: 21.1.3.2
Parent bin: Cell wall organisation > cellulose > cellulose modification

Genes assigned to this bin (2):
- GH9C1 (glycosyl hydrolase 9C1)
- GH9C2 (glycosyl hydrolase 9C2)
